Organism: Grimontia celer. Proteins placed by automatic annotation (unreviewed entries).

Sub-pathway: heme O from protoheme
Step 1 of 1: heme o synthase (EC 2.5.1.141). Genes: ctaB (GCE9029_04377, A0A128FDK8)
  heme b + (2E,6E)-farnesyl diphosphate + H2O = Fe(II)-heme o + diphosphate [RHEA:28070]

Pathway: heme O biosynthesis (porphyrin-containing compound metabolism) in Grimontia celer.
